Organism: Lacticaseibacillus camelliae DSM 22697 = JCM 13995. Proteins placed by automatic annotation (unreviewed entries).

Sub-pathway: (S)-tetrahydrodipicolinate from L-aspartate
Step 1 of 4: aspartate kinase (EC 2.7.2.4). Genes: FC75_GL002259 (A0A0R2EYN7)
  L-aspartate + ATP = 4-phospho-L-aspartate + ADP [RHEA:23776]
Step 2 of 4: aspartate-semialdehyde dehydrogenase (EC 1.2.1.11). Genes: asd (FC75_GL002265, A0A0R2F7E6)
  L-aspartate 4-semialdehyde + phosphate + NADP(+) = 4-phospho-L-aspartate + NADPH + H(+) [RHEA:24284]
Step 3 of 4: 4-hydroxy-tetrahydrodipicolinate synthase (EC 4.3.3.7). Genes: dapA (FC75_GL002262, A0A0R2F9J3)
  L-aspartate 4-semialdehyde + pyruvate = (2S,4S)-4-hydroxy-2,3,4,5-tetrahydrodipicolinate + H2O + H(+) [RHEA:34171]
Step 4 of 4: 4-hydroxy-tetrahydrodipicolinate reductase (EC 1.17.1.8). Genes: dapB (FC75_GL002263, A0A0R2F568)
  (S)-2,3,4,5-tetrahydrodipicolinate + NAD(+) + H2O = (2S,4S)-4-hydroxy-2,3,4,5-tetrahydrodipicolinate + NADH + H(+) [RHEA:35323]
  (S)-2,3,4,5-tetrahydrodipicolinate + NADP(+) + H2O = (2S,4S)-4-hydroxy-2,3,4,5-tetrahydrodipicolinate + NADPH + H(+) [RHEA:35331]

Sub-pathway: LL-2,6-diaminopimelate from (S)-tetrahydrodipicolinate (acetylase route)
Step 1 of 3: tetrahydrodipicolinate N-acetyltransferase (EC 2.3.1.89). Genes: dapH (FC75_GL002260, A0A0R2EYI5)
  (S)-2,3,4,5-tetrahydrodipicolinate + acetyl-CoA + H2O = L-2-acetamido-6-oxoheptanedioate + CoA [RHEA:13085]
Step 3 of 3: N-acetyldiaminopimelate deacetylase (EC 3.5.1.47). Genes: FC75_GL002261 (A0A0R2EZH7)
  N-acetyl-(2S,6S)-2,6-diaminopimelate + H2O = (2S,6S)-2,6-diaminopimelate + acetate [RHEA:20405]

Sub-pathway: LL-2,6-diaminopimelate from (S)-tetrahydrodipicolinate (succinylase route)
Step 3 of 3: succinyl-diaminopimelate desuccinylase (EC 3.5.1.18). Genes: FC75_GL002256 (A0A0R2EZ94)
  N-succinyl-(2S,6S)-2,6-diaminopimelate + H2O = (2S,6S)-2,6-diaminopimelate + succinate [RHEA:22608]

Sub-pathway: DL-2,6-diaminopimelate from LL-2,6-diaminopimelate
Step 1 of 1: diaminopimelate epimerase (EC 5.1.1.7). Genes: dapF (FC75_GL001557, A0A0R2FFK6)
  (2S,6S)-2,6-diaminopimelate = meso-2,6-diaminopimelate [RHEA:15393]

Sub-pathway: L-lysine from DL-2,6-diaminopimelate
Step 1 of 1: diaminopimelate decarboxylase (EC 4.1.1.20). Genes: lysA (FC75_GL001558, A0A0R2F544)
  meso-2,6-diaminopimelate + H(+) = L-lysine + CO2 [RHEA:15101]

Pathway: L-lysine biosynthesis via DAP pathway (amino-acid biosynthesis) in Lacticaseibacillus camelliae DSM 22697 = JCM 13995.
